Phytohormone action > signalling peptides > NCRP (non-cysteine-rich-peptide) category > phytosulfokine activity > pythosulfokine precursor polypeptide (PSK)
Solanum lycopersicum, MapMan bin assignment (PLAZA 5.0)

Identifier: 11.10.1.2.1
Parent bin: Phytohormone action > signalling peptides > NCRP (non-cysteine-rich-peptide) category > phytosulfokine activity

Genes assigned to this bin (7):
- PSK4 (phytosulfokines 3)
- Solyc04g077580.3
- PSK2 (phytosulfokines 2)
- Solyc01g106830.4
- Solyc06g074540.4
- LOC101262762 (phytosulfokine precursor protein)
- PSK3 (putative phytosulfokines 6-like)
